Glyoxylate and dicarboxylate metabolism - Stylophora pistillata (Smooth Cauliflower Coral)
KEGG pathway spis00630
Organism: Stylophora pistillata (Smooth Cauliflower Coral) (Eukaryotes > Animals > other Eumetazoa > Cnidarians)
Derived from the reference map by orthology, which does not show that the pathway is active here.
Class: Metabolism > Carbohydrate metabolism

Propanoyl-CoA metabolism, propanoyl-CoA => succinyl-CoA (module M00741, complete in this genome):
(1) Propanoyl-CoA => (S)-Methylmalonyl-CoA. ATP + Propanoyl-CoA + HCO3- <=> ADP + Orthophosphate + (S)-Methylmalonyl-CoA (R01859, EC 6.4.1.3). Catalysed by propionyl-CoA carboxylase alpha subunit: 111329780; propionyl-CoA carboxylase beta subunit: 111342460.
(2) (S)-Methylmalonyl-CoA => (R)-Methylmalonyl-CoA. (R)-Methylmalonyl-CoA <=> (S)-Methylmalonyl-CoA (R02765, EC 5.1.99.1). Catalysed by methylmalonyl-CoA/ethylmalonyl-CoA epimerase: 111330599.
(3) (R)-Methylmalonyl-CoA <=> Succinyl-CoA (R00833, EC 5.4.99.2). Catalysed by methylmalonyl-CoA mutase: 111325957.

Photorespiration (module M00532, partly present):
(1) D-Ribulose 1,5-bisphosphate => 2-Phosphoglycolate + 3-Phospho-D-glycerate. Reaction R03140. No gene is listed for this step.
(2) 2-Phosphoglycolate => Glycolate. 2-Phosphoglycolate + H2O <=> Glycolate + Orthophosphate (R01334, EC 3.1.3.18). Catalysed by phosphoglycolate phosphatase: 111331668.
(3) Glycolate + Oxygen <=> Glyoxylate + Hydrogen peroxide (R00475, EC 1.1.3.15). Catalysed by (S)-2-hydroxy-acid oxidase: 111331201, 111331209.
(4) Hydrogen peroxide => Oxygen. 2 Hydrogen peroxide <=> Oxygen + 2 H2O (R00009, EC 1.11.1.6). Catalysed by catalase: 111337544, 111321292.
(5) From the product of step 3: Glyoxylate + L-Glutamate => 2-Oxoglutarate + Glycine. Glycine + 2-Oxoglutarate <=> Glyoxylate + L-Glutamate (R00372, EC 2.6.1.44). Catalysed by alanine-glyoxylate transaminase / serine-glyoxylate transaminase / serine-pyruvate transaminase: 111325929, 111325881.
* Alternative to step 5: Glyoxylate => Glycine. L-Alanine + Glyoxylate <=> Pyruvate + Glycine (R00369, EC 2.6.1.44). Catalysed by alanine-glyoxylate transaminase / serine-glyoxylate transaminase / serine-pyruvate transaminase: 111325929, 111325881.
(6) Glycine => L-Serine. 5,10-Methylenetetrahydrofolate + Glycine + H2O <=> Tetrahydrofolate + L-Serine (R00945, EC 2.1.2.1). Catalysed by glycine hydroxymethyltransferase: 111323465, 111340152.
(7) L-Serine + Glyoxylate <=> Hydroxypyruvate + Glycine (R00588, EC 2.6.1.45). Catalysed by alanine-glyoxylate transaminase / serine-glyoxylate transaminase / serine-pyruvate transaminase: 111325929, 111325881.
(8) Hydroxypyruvate => D-Glycerate. D-Glycerate + NAD+ <=> Hydroxypyruvate + NADH + H+ (R01388, EC 1.1.1.81). Catalysed by glyoxylate/hydroxypyruvate reductase: 111329423. Alternatively: D-Glycerate + NADP+ <=> Hydroxypyruvate + NADPH + H+ (R01392, EC 1.1.1.79, 1.1.1.81). Catalysed by glyoxylate/hydroxypyruvate reductase: 111329423.
(9) D-Glycerate => 3-Phospho-D-glycerate. Reaction R01514. No gene is listed for this step.
(10) From the product of step 7: Glycine => Ammonia. Glycine + Tetrahydrofolate + NAD+ <=> 5,10-Methylenetetrahydrofolate + Ammonia + CO2 + NADH + H+ (R01221, EC 1.4.1.27). Catalysed by glycine cleavage system P protein (glycine dehydrogenase): 111345123; dihydrolipoyl dehydrogenase: 111338310; glycine cleavage system T protein (aminomethyltransferase): 111341159; glycine cleavage system H protein: 111342103.

Glyoxylate cycle (module M00012, partly present):
(1) Acetyl-CoA + Oxaloacetate <=> Citrate. Citrate + CoA <=> Acetyl-CoA + H2O + Oxaloacetate (R00351, EC 2.3.3.1). Catalysed by citrate synthase: 111323473.
(2) Citrate <=> cis-Aconitate. Citrate <=> cis-Aconitate + H2O (R01325, EC 4.2.1.3). Catalysed by aconitate hydratase: 111338056, 111343764.
(3) cis-Aconitate <=> Isocitrate. Isocitrate <=> cis-Aconitate + H2O (R01900, EC 4.2.1.3). Catalysed by aconitate hydratase: 111338056, 111343764.
(4) Isocitrate => Glyoxylate. Reaction R00479. No gene is listed for this step.
(5) Acetyl-CoA + Glyoxylate => (S)-Malate. Reaction R00472 or R00473 then R10612. No gene is listed for this step.
(6) (S)-Malate <=> Oxaloacetate. (S)-Malate + NAD+ <=> Oxaloacetate + NADH + H+ (R00342, EC 1.1.1.37). Catalysed by malate dehydrogenase: 111346368, 111319376; malate dehydrogenase: 111336554.

Further reactions:
* Acetyl-CoA => Acetoacetyl-CoA. 2 Acetyl-CoA <=> CoA + Acetoacetyl-CoA (R00238, EC 2.3.1.9). Catalysed by acetyl-CoA C-acetyltransferase: 111334398, 111333921.
* (2S)-Ethylmalonyl-CoA <=> (2R)-Ethylmalonyl-CoA (R09979, EC 5.1.99.1). Catalysed by methylmalonyl-CoA/ethylmalonyl-CoA epimerase: 111330599.
* Glycolate <=> Glyoxylate. Glycolate + NADP+ <=> Glyoxylate + NADPH + H+ (R00465, EC 1.1.1.79). Catalysed by glyoxylate/hydroxypyruvate reductase: 111329423.
* L-Glutamate => L-Glutamine. ATP + L-Glutamate + Ammonia <=> ADP + Orthophosphate + L-Glutamine (R00253, EC 6.3.1.2). Catalysed by glutamine synthetase: 111327209, 111327210.
* Hydroxypyruvate <=> 2-Hydroxy-3-oxopropanoate (R01394, EC 5.3.1.22). Catalysed by hydroxypyruvate isomerase: 111323056.
* D-Glycerate => 2-Phospho-D-glycerate. D-Glycerate + ATP <=> 2-Phospho-D-glycerate + ADP (R08572, EC 2.7.1.165). Catalysed by glycerate 2-kinase: 111326486.
* Acetate => Acetyl-CoA. ATP + Acetate + CoA <=> AMP + Diphosphate + Acetyl-CoA (R00235, EC 6.2.1.1). Catalysed by acetyl-CoA synthetase: 111334684, 111323197.
* 4-Hydroxy-2-oxoglutarate <=> Pyruvate + Glyoxylate (R00470, EC 4.1.3.16). Catalysed by 4-hydroxy-2-oxoglutarate aldolase: 111324439.
* N-Formylderivatives => Formate. L-Formylkynurenine + H2O <=> Formate + L-Kynurenine (R01959, EC 3.5.1.9). Catalysed by arylformamidase: 111347508.

Modules complete in this genome:
* Propanoyl-CoA metabolism, propanoyl-CoA => succinyl-CoA (M00741)
* Glycine cleavage system (M00621)
